TCA cycle II (plants and fungi)

Organism: Zea mays B97
Source: MaizeGDB_E2P2_B97 E2P2 pathway table (computationally predicted pathway/genome database)

Reaction steps:
1. fumarate + H2O <=> (S)-malate (EC 4.2.1.2; FUMHYDR-RXN)
   enzyme: fumarate hydratase, encoded by Zm00018ab017050, Zm00018ab052620, Zm00018ab171500, Zm00018ab294520, Zm00018ab323290, Zm00018ab323710
   follows step 9
2. (S)-malate + NAD+ <=> oxaloacetate + NADH + H+ (EC 1.1.1.37; MALATE-DEH-RXN)
   enzyme: (S)-malate dehydrogenase (NAD(+), oxaloacetate-forming), encoded by Zm00018ab043420, Zm00018ab048290, Zm00018ab061510, Zm00018ab076640, Zm00018ab138650, Zm00018ab159910, Zm00018ab163640, Zm00018ab186080, Zm00018ab230450, Zm00018ab310640, Zm00018ab344120, Zm00018ab348230, Zm00018ab361210
3. acetyl-CoA + H2O + oxaloacetate => citrate + coenzyme A + H+ (EC 2.3.3.3, 2.3.3.16, 2.3.3.1; CITSYN-RXN)
   enzyme: citrate (Re)-synthase, encoded by Zm00018ab214200, Zm00018ab214210, Zm00018ab246040, Zm00018ab249210
4. citrate <=> cis-aconitate + H2O (EC 4.2.1.3; ACONITATEDEHYDR-RXN)
   no enzyme is linked to this step in the database
5. cis-aconitate + H2O <=> D-threo-isocitrate (EC 4.2.1.3; ACONITATEHYDR-RXN)
   no enzyme is linked to this step in the database
6. NAD+ + D-threo-isocitrate => 2-oxoglutarate + NADH + CO2 (EC 1.1.1.286, 1.1.1.41; ISOCITRATE-DEHYDROGENASE-NAD+-RXN)
   enzyme: isocitrate--homoisocitrate dehydrogenase, encoded by Zm00018ab009620, Zm00018ab127210, Zm00018ab132990, Zm00018ab190690, Zm00018ab256010, Zm00018ab348850, Zm00018ab446020
7. 2-oxoglutarate + coenzyme A + NAD+ => succinyl-CoA + CO2 + NADH (EC 1.2.1.105; 2OXOGLUTARATEDEH-RXN)
   no enzyme is linked to this step in the database
8. succinyl-CoA + ADP + phosphate <=> succinate + coenzyme A + ATP (EC 6.2.1.5; SUCCCOASYN-RXN)
   enzyme: succinate--CoA ligase (ADP-forming), encoded by Zm00018ab110500, Zm00018ab192120, Zm00018ab257660, Zm00018ab341100
9. an electron-transfer quinone + succinate [in] <=> an electron-transfer quinol + fumarate [in] (EC 1.3.5.1; RXN-14971; location: inner membrane (sensu Gram-negative Bacteria))
   enzyme: succinate dehydrogenase, encoded by Zm00018ab022550, Zm00018ab047300, Zm00018ab101080, Zm00018ab121150, Zm00018ab179520, Zm00018ab227710, Zm00018ab229930, Zm00018ab238330, Zm00018ab272940, Zm00018ab282310, Zm00018ab302940, Zm00018ab313740, Zm00018ab320310, Zm00018ab330770, Zm00018ab354030, Zm00018ab392970

Genes (50): Zm00018ab017050, Zm00018ab052620, Zm00018ab171500, Zm00018ab294520, Zm00018ab323290, Zm00018ab323710, Zm00018ab043420, Zm00018ab048290, Zm00018ab061510, Zm00018ab076640, Zm00018ab138650, Zm00018ab159910, Zm00018ab163640, Zm00018ab186080, Zm00018ab230450, Zm00018ab310640, Zm00018ab344120, Zm00018ab348230, Zm00018ab361210, Zm00018ab214200, Zm00018ab214210, Zm00018ab246040, Zm00018ab249210, Zm00018ab009620, Zm00018ab127210, Zm00018ab132990, Zm00018ab190690, Zm00018ab256010, Zm00018ab348850, Zm00018ab446020, Zm00018ab110500, Zm00018ab192120, Zm00018ab257660, Zm00018ab341100, Zm00018ab022550, Zm00018ab047300, Zm00018ab101080, Zm00018ab121150, Zm00018ab179520, Zm00018ab227710, Zm00018ab229930, Zm00018ab238330, Zm00018ab272940, Zm00018ab282310, Zm00018ab302940, Zm00018ab313740, Zm00018ab320310, Zm00018ab330770, Zm00018ab354030, Zm00018ab392970

Identifier: PWY-5690
Synonyms: TCA cycle -- aerobic respiration; tricarboxylic acid cycle; citric acid cycle; Szent-Gyorgyi-Krebs cycle; Krebs cycle
Pathway class: TCA cycle
Evidence in the reference record: computational

Summary (from the reference record of this pathway):
One of the main differences between the eukaryotic TCA cycle (described in this pathway) and the prokaryotic TCA cycle I (prokaryotic) is that the later contains an alternative route between (S)-malate and oxaloacetate, catalyzed by the enzyme malate:quinone oxidoreductase (EC 1.1.99.16). That enzyme is found in some bacteria, but is absence from most eukaryotes, in which the reaction is catalyzed only by the mitochondrial malate dehydrogenase (EC 1.1.1.37). Another difference concerns the enzyme isocitrate dehydrogenase. Prokaryotes possess only an isocitrate dehydrogenase (NADP-dependent) form, which supports both respiration via the TCA cycle and glutamate biosynthesis for anabolic reactions. Eukaryotes, on the other hand, have two types of the enzyme - NADP-dependent forms (EC 1.1.1.42) and NAD-dependent forms (EC 1.1.1.41). It has been shown that the NADP-dependent enzymes are involved primarily in glutamate biosynthesis, while the NAD-dependent enzymes are involved in respiration [PMID 2198251].
